Peptidyl-diphthamide biosynthesis in Hyaloscypha hepaticicola

Class: Protein modification. Proteins placed by automatic annotation (unreviewed entries).

Member: 2-(3-amino-3-carboxypropyl)histidine synthase (EC 2.5.1.108). Genes: NA56DRAFT_570456 (A0A2J6Q8D3)
  L-histidyl-[translation elongation factor 2] + S-adenosyl-L-methionine = 2-[(3S)-amino-3-carboxypropyl]-L-histidyl-[translation elongation factor 2] + S-methyl-5'-thioadenosine + H(+) [RHEA:36783]
Member: diphthine methyl ester synthase (EC 2.1.1.314). Genes: NA56DRAFT_126264 (A0A2J6Q598)
  2-[(3S)-amino-3-carboxypropyl]-L-histidyl-[translation elongation factor 2] + 4 S-adenosyl-L-methionine = diphthine methyl ester-[translation elongation factor 2] + 4 S-adenosyl-L-homocysteine + 3 H(+) [RHEA:42652]
Member. Genes: NA56DRAFT_674166 (A0A2J6PLE4)
  [3Fe-4S](1+)-[protein] + Fe(2+)-[Dph3] = [3Fe-4S](0)-[protein] + Fe(3+)-[Dph3] [RHEA:71235]
  2 [3Fe-4S](0)-[protein] + 2 Fe(2+)-[Dph3] + NADH = 2 [4Fe-4S](1+)-[protein] + 2 [Dph3] + NAD(+) + H(+) [RHEA:71239]
Other members. Genes: NA56DRAFT_566632 (A0A2J6QEI7), NA56DRAFT_471052 (A0A2J6QFS7)
